Pathway: Biotin metabolism - Methanobrevibacter ruminantium
KEGG pathway mru00780
Organism: Methanobrevibacter ruminantium (Prokaryotes > Archaea > Methanobacteriota > Methanobrevibacter)
Genes are placed on KEGG's reference pathway by orthology. The organism may not use every step.
Class: Metabolism > Metabolism of cofactors and vitamins

[Biotin biosynthesis, pimeloyl-ACP/CoA => biotin (module M00123, complete in this genome)]
Step 1: Pimeloyl-[acyl-carrier protein] => 8-Amino-7-oxononanoate. Pimeloyl-[acyl-carrier protein] + L-Alanine <=> 8-Amino-7-oxononanoate + Acyl-carrier protein + CO2 (R10124, EC 2.3.1.47). Catalysed by 8-amino-7-oxononanoate synthase: bioF (mru_2042).
Step 2: New starting compound: Pimeloyl-CoA => 8-Amino-7-oxononanoate. Pimeloyl-CoA + L-Alanine <=> 8-Amino-7-oxononanoate + CoA + CO2 (R03210, EC 2.3.1.47). Catalysed by 8-amino-7-oxononanoate synthase: bioF.
Step 3: 8-Amino-7-oxononanoate => 7,8-Diaminononanoate. S-Adenosyl-L-methionine + 8-Amino-7-oxononanoate <=> S-Adenosyl-4-methylthio-2-oxobutanoate + 7,8-Diaminononanoate (R03231, EC 2.6.1.62). Catalysed by adenosylmethionine---8-amino-7-oxononanoate aminotransferase: bioA (mru_2084).
Step 4: 7,8-Diaminononanoate => Dethiobiotin. ATP + 7,8-Diaminononanoate + CO2 <=> ADP + Orthophosphate + Dethiobiotin (R03182, EC 6.3.3.3). Catalysed by dethiobiotin synthetase: bioD (mru_2086).
Step 5: Dethiobiotin => Biotin. Dethiobiotin + Sulfur donor + 2 S-Adenosyl-L-methionine + 2 e- + 2 H+ <=> Biotin + 2 L-Methionine + 2 5'-Deoxyadenosine (R01078, EC 2.8.1.6). Catalysed by biotin synthase: bioB1 (mru_2087), bioB2 (mru_0527).

[Further reactions]
  3-Ketoglutaryl-[acp] methyl ester => 3-Hydroxyglutaryl-[acp] methyl ester. 3-Ketoglutaryl-[acp] methyl ester + NADPH + H+ <=> 3-Hydroxyglutaryl-[acp] methyl ester + NADP+ (R10116, EC 1.1.1.100). Catalysed by 3-oxoacyl-[acyl-carrier protein] reductase: fabG2 (mru_1630).
  3-Ketopimeloyl-[acp] methyl ester => 3-Hydroxypimeloyl-[acp] methyl ester. 3-Ketopimeloyl-[acp] methyl ester + NADPH + H+ <=> 3-Hydroxypimeloyl-[acp] methyl ester + NADP+ (R10120, EC 1.1.1.100). Catalysed by 3-oxoacyl-[acyl-carrier protein] reductase: fabG2.
  Pimelate => Pimeloyl-CoA. ATP + Pimelate + CoA <=> AMP + Diphosphate + Pimeloyl-CoA (R03209, EC 6.2.1.14). Catalysed by 6-carboxyhexanoate--CoA ligase: bioW (mru_2041).
  8-Amino-7-(carboxyamino)nonanoate => Dethiobiotin. 8-Amino-7-(carboxyamino)nonanoate + ATP <=> Dethiobiotin + ADP + Orthophosphate (R12934, EC 6.3.3.3). Catalysed by dethiobiotin synthetase: bioD.
  Biotin => Biotinyl-5'-AMP. ATP + Biotin <=> Diphosphate + Biotinyl-5'-AMP (R01074, EC 6.3.4.15). Catalysed by BirA family transcriptional regulator, biotin operon repressor / biotin---[acetyl-CoA-carboxylase] ligase: birA (mru_0846).
  Biotinyl-5'-AMP => Holo-[carboxylase]. Biotinyl-5'-AMP + Apo-[carboxylase] <=> AMP + Holo-[carboxylase] (R05145, EC 6.3.4.15). Catalysed by BirA family transcriptional regulator, biotin operon repressor / biotin---[acetyl-CoA-carboxylase] ligase: birA.

[Modules complete in this genome]
  Biotin biosynthesis, pimeloyl-ACP/CoA => biotin (M00123)
  Biotin biosynthesis, BioW pathway, pimelate => pimeloyl-CoA => biotin (M00577)
